MapMan bin: Cellular respiration > oxidative phosphorylation > cytochrome c reductase complex > component QCR7
Species: Secale cereale
Database: MapMan bin assignment (PLAZA 5.0)
Identifier: 2.4.3.6
Parent bin: Cellular respiration > oxidative phosphorylation > cytochrome c reductase complex

Genes assigned to this bin (1):
- GWHGASIY029329
